Lysine degradation - Stenotrophomonas oahuensis
KEGG pathway sou00310
Organism: Stenotrophomonas oahuensis (Prokaryotes > Bacteria > other Gammaproteobacteria > Stenotrophomonas)
The steps and any description are KEGG's general ones. This genome's genes are matched to them by orthology.
Class: Metabolism > Amino acid metabolism

[Reactions]
  5-Oxopentanoate <=> Glutarate. 5-Oxopentanoate + NAD+ + H2O <=> Glutarate + NADH + H+ (R02401, EC 1.2.1.20). Catalysed by succinate-semialdehyde dehydrogenase / glutarate-semialdehyde dehydrogenase: PDM29_14305, PDM29_17700.
  Glutaryl-CoA => Crotonoyl-CoA. Glutaryl-CoA + Electron-transferring flavoprotein <=> Crotonoyl-CoA + Reduced electron-transferring flavoprotein + CO2 (R02488, EC 1.3.8.6). Catalysed by glutaryl-CoA dehydrogenase: PDM29_08330.
  Crotonoyl-CoA => (S)-3-Hydroxybutanoyl-CoA. (S)-3-Hydroxybutanoyl-CoA <=> Crotonoyl-CoA + H2O (R03026, EC 4.2.1.17). Catalysed by 3-hydroxyacyl-CoA dehydrogenase / enoyl-CoA hydratase / 3-hydroxybutyryl-CoA epimerase: PDM29_01775.
  (S)-3-Hydroxybutanoyl-CoA <=> Acetoacetyl-CoA. (S)-3-Hydroxybutanoyl-CoA + NAD+ <=> Acetoacetyl-CoA + NADH + H+ (R01975, EC 1.1.1.35). Catalysed by 3-hydroxyacyl-CoA dehydrogenase / enoyl-CoA hydratase / 3-hydroxybutyryl-CoA epimerase: PDM29_01775.
  Acetoacetyl-CoA => Acetyl-CoA. 2 Acetyl-CoA <=> CoA + Acetoacetyl-CoA (R00238, EC 2.3.1.9). Catalysed by acetyl-CoA C-acetyltransferase: PDM29_01645, PDM29_07960.
  L-2-Aminoadipate 6-semialdehyde <=> L-2-Aminoadipate (R13037). Catalysed by L-aminoadipate-semialdehyde dehydrogenase: PDM29_15810.
  2-Oxoadipate => (R)-2-Hydroxyglutarate. 2-Oxoadipate + Oxygen <=> (R)-2-Hydroxyglutarate + CO2 (R13011, EC 1.13.11.93). Catalysed by 2-oxoadipate dioxygenase/decarboxylase: PDM29_09435.
  [Dihydrolipoyllysine-residue succinyltransferase] S-glutaryldihydrolipoyllysine => Glutaryl-CoA. Glutaryl-CoA + Enzyme N6-(dihydrolipoyl)lysine <=> CoA + [Dihydrolipoyllysine-residue succinyltransferase] S-glutaryldihydrolipoyllysine (R02571, EC 2.3.1.61). Catalysed by 2-oxoglutarate dehydrogenase E2 component (dihydrolipoamide succinyltransferase): sucB (PDM29_20275).
  Enzyme N6-(dihydrolipoyl)lysine => Enzyme N6-(lipoyl)lysine. Enzyme N6-(dihydrolipoyl)lysine + NAD+ <=> Enzyme N6-(lipoyl)lysine + NADH + H+ (R07618, EC 1.8.1.4). Catalysed by dihydrolipoyl dehydrogenase: lpdA (PDM29_04430), lpdA (PDM29_20280).
